# One carbon pool by folate - Opisthocomus hoazin (hoatzin)
KEGG pathway oha00670
Organism: Opisthocomus hoazin (hoatzin) (Eukaryotes > Animals > Birds > other Neoaves)
Genes are placed on KEGG's reference pathway by orthology. The organism may not use every step.
Class: Metabolism > Metabolism of cofactors and vitamins

C1-unit interconversion, eukaryotes (module M00141, complete in this genome):
Step 1: Tetrahydrofolate <=> 5,10-Methylenetetrahydrofolate. 5,10-Methylenetetrahydrofolate + Glycine + H2O <=> Tetrahydrofolate + L-Serine (R00945, EC 2.1.2.1). Catalysed by glycine hydroxymethyltransferase: SHMT1 (104327453), SHMT2 (104336184).
Step 2: 5,10-Methylenetetrahydrofolate <=> 5,10-Methenyltetrahydrofolate. 5,10-Methylenetetrahydrofolate + NADP+ <=> 5,10-Methenyltetrahydrofolate + NADPH (R01220, EC 1.5.1.5). Catalysed by methylenetetrahydrofolate dehydrogenase (NADP+) / methenyltetrahydrofolate cyclohydrolase / formyltetrahydrofolate synthetase: MTHFD1 (104336992). Alternatively: 5,10-Methylenetetrahydrofolate + NAD+ <=> 5,10-Methenyltetrahydrofolate + NADH (R01218, EC 1.5.1.15). Catalysed by methylenetetrahydrofolate dehydrogenase(NAD+) / 5,10-methenyltetrahydrofolate cyclohydrolase: MTHFD2L (104331902), MTHFD2 (104338078).
Step 3: 5,10-Methenyltetrahydrofolate <=> 10-Formyltetrahydrofolate. 5,10-Methenyltetrahydrofolate + H2O <=> 10-Formyltetrahydrofolate + H+ (R01655, EC 3.5.4.9). Catalysed by methylenetetrahydrofolate dehydrogenase (NADP+) / methenyltetrahydrofolate cyclohydrolase / formyltetrahydrofolate synthetase: MTHFD1; methylenetetrahydrofolate dehydrogenase(NAD+) / 5,10-methenyltetrahydrofolate cyclohydrolase: MTHFD2L, MTHFD2.
Step 4: 10-Formyltetrahydrofolate <=> Tetrahydrofolate. Tetrahydrofolate + Formate + ATP <=> ADP + Orthophosphate + 10-Formyltetrahydrofolate (R00943, EC 6.3.4.3). Catalysed by methylenetetrahydrofolate dehydrogenase (NADP+) / methenyltetrahydrofolate cyclohydrolase / formyltetrahydrofolate synthetase: MTHFD1; monofunctional C1-tetrahydrofolate synthase, mitochondrial: MTHFD1L (104328703).

Methionine degradation (module M00035, complete in this genome):
Step 1: L-Methionine => S-Adenosyl-L-methionine. Orthophosphate + Diphosphate + S-Adenosyl-L-methionine <=> ATP + L-Methionine + H2O (R00177, EC 2.5.1.6). Catalysed by S-adenosylmethionine synthetase: MAT2B (104332199), MAT1A (104333619).
Step 2: S-Adenosyl-L-methionine => S-Adenosyl-L-homocysteine. S-Adenosyl-L-methionine + DNA cytosine <=> S-Adenosyl-L-homocysteine + 5-Methylcytosine in DNA (R04858, EC 2.1.1.37). Catalysed by DNA (cytosine-5)-methyltransferase 1: DNMT1 (104334720).
Step 3: S-Adenosyl-L-homocysteine => L-Homocysteine. S-Adenosyl-L-homocysteine + H2O <=> Adenosine + L-Homocysteine (R00192, EC 3.13.2.1). Catalysed by adenosylhomocysteinase: AHCYL1 (104328147), AHCYL2 (104332186), AHCY (104334564).
Step 4: L-Serine + L-Homocysteine => L-Cystathionine. L-Serine + L-Homocysteine <=> L-Cystathionine + H2O (R01290, EC 4.2.1.22). Catalysed by cystathionine beta-synthase: 104327697, 104327742.

Betaine biosynthesis, choline => betaine (module M00555, complete in this genome):
Step 1: Choline => Betaine aldehyde. Choline + Acceptor <=> Betaine aldehyde + Reduced acceptor (R01025, EC 1.1.99.1). Catalysed by choline dehydrogenase: CHDH (104338431).
Step 2: Betaine aldehyde => Betaine. Betaine aldehyde + NAD+ + H2O <=> Betaine + NADH + 2 H+ (R02565, EC 1.2.1.8). Catalysed by aldehyde dehydrogenase family 7 member A1: ALDH7A1 (104327313). Alternatively: Betaine aldehyde + NADP+ + H2O <=> Betaine + NADPH + 2 H+ (R02566, EC 1.2.1.8). Catalysed by aldehyde dehydrogenase family 7 member A1: ALDH7A1.

Betaine metabolism, animals, betaine => glycine (module M00974, complete in this genome):
Step 1: Betaine => N,N-Dimethylglycine. Betaine + L-Homocysteine <=> N,N-Dimethylglycine + L-Methionine (R02821, EC 2.1.1.5). Catalysed by betaine-homocysteine S-methyltransferase: 104330961.
Step 2: N,N-Dimethylglycine => Sarcosine. N,N-Dimethylglycine + Tetrahydrofolate + Electron-transferring flavoprotein <=> Sarcosine + 5,10-Methylenetetrahydrofolate + Reduced electron-transferring flavoprotein (R01565, EC 1.5.8.4). Catalysed by dimethylglycine dehydrogenase: DMGDH (104331094).
Step 3: Sarcosine => Glycine. Sarcosine + Tetrahydrofolate + Electron-transferring flavoprotein <=> Glycine + 5,10-Methylenetetrahydrofolate + Reduced electron-transferring flavoprotein (R00611, EC 1.5.8.3). Catalysed by sarcosine dehydrogenase: SARDH (104329475).

Further reactions:
L-Cystathionine => L-Cysteine. L-Cystathionine + H2O <=> L-Cysteine + Ammonia + 2-Oxobutanoate (R01001, EC 4.4.1.1). Catalysed by cystathionine gamma-lyase: CTH (104332018).
5-Methyltetrahydrofolate <=> Tetrahydrofolate. 5-Methyltetrahydrofolate + L-Homocysteine <=> Tetrahydrofolate + L-Methionine (R00946, EC 2.1.1.13). Catalysed by 5-methyltetrahydrofolate--homocysteine methyltransferase: MTR (104328295).
5,10-Methylenetetrahydrofolate => 5-Methyltetrahydrofolate. 5-Methyltetrahydrofolate + NADP+ <=> 5,10-Methylenetetrahydrofolate + NADPH + H+ (R01224, EC 1.5.1.53). Catalysed by methylenetetrahydrofolate reductase (NADPH): MTHFR (104332674).
5,10-Methylenetetrahydrofolate <=> Dihydrofolate. dUMP + 5,10-Methylenetetrahydrofolate <=> Dihydrofolate + dTMP (R02101, EC 2.1.1.45). Catalysed by thymidylate synthase: TYMS (104326642).
Dihydrofolate <=> Tetrahydrofolate. Tetrahydrofolate + NAD+ <=> Dihydrofolate + NADH + H+ (R00936, EC 1.5.1.3). Catalysed by dihydrofolate reductase: DHFR (104329746).
Dihydrofolate <=> Tetrahydrofolate. Tetrahydrofolate + NADP+ <=> Dihydrofolate + NADPH + H+ (R00939, EC 1.5.1.3). Catalysed by dihydrofolate reductase: DHFR.
Folinic acid => 5,10-Methenyltetrahydrofolate. ATP + Folinic acid + H+ <=> ADP + Orthophosphate + 5,10-Methenyltetrahydrofolate (R02301, EC 6.3.3.2). Catalysed by 5-formyltetrahydrofolate cyclo-ligase: MTHFS (104337808).
5,10-Methenyltetrahydrofolate <=> 5-Formiminotetrahydrofolate. 5-Formiminotetrahydrofolate + H+ <=> 5,10-Methenyltetrahydrofolate + Ammonia (R02302, EC 4.3.1.4). Catalysed by glutamate formiminotransferase / formiminotetrahydrofolate cyclodeaminase: FTCD (104338962).
5-Formiminotetrahydrofolate <=> Tetrahydrofolate. 5-Formiminotetrahydrofolate + L-Glutamate <=> Tetrahydrofolate + N-Formimino-L-glutamate (R02287, EC 2.1.2.5). Catalysed by glutamate formiminotransferase / formiminotetrahydrofolate cyclodeaminase: FTCD.
5,10-Methenyltetrahydrofolate => Tetrahydrofolate. 5'-Phosphoribosylglycinamide + 5,10-Methenyltetrahydrofolate + H2O <=> 5'-Phosphoribosyl-N-formylglycinamide + Tetrahydrofolate (R04326, EC 2.1.2.2). Catalysed by phosphoribosylamine--glycine ligase / phosphoribosylglycinamide formyltransferase / phosphoribosylformylglycinamidine cyclo-ligase: GART (104328348), 104328369.
Folinic acid => Tetrahydrofolate. Folinic acid + L-Glutamate <=> Tetrahydrofolate + N-Formyl-L-glutamate (R03189, EC 2.1.2.5). Catalysed by glutamate formiminotransferase / formiminotetrahydrofolate cyclodeaminase: FTCD.
10-Formyltetrahydrofolate => Tetrahydrofolate. 10-Formyltetrahydrofolate + NADP+ + H2O <=> Tetrahydrofolate + CO2 + NADPH + H+ (R00941, EC 1.5.1.6). Catalysed by formyltetrahydrofolate dehydrogenase: ALDH1L2 (104338031).
10-Formyltetrahydrofolate <=> Tetrahydrofolate. 10-Formyltetrahydrofolate + 5'-Phosphoribosylglycinamide <=> Tetrahydrofolate + 5'-Phosphoribosyl-N-formylglycinamide (R04325, EC 2.1.2.2). Catalysed by phosphoribosylamine--glycine ligase / phosphoribosylglycinamide formyltransferase / phosphoribosylformylglycinamidine cyclo-ligase: GART, 104328369.
10-Formyltetrahydrofolate <=> Tetrahydrofolate. 10-Formyltetrahydrofolate + 1-(5'-Phosphoribosyl)-5-amino-4-imidazolecarboxamide <=> Tetrahydrofolate + 1-(5'-Phosphoribosyl)-5-formamido-4-imidazolecarboxamide (R04560, EC 2.1.2.3). Catalysed by phosphoribosylaminoimidazolecarboxamide formyltransferase / IMP cyclohydrolase: ATIC (104327806).
Folate => Tetrahydrofolate. Tetrahydrofolate + 2 NAD+ <=> Folate + 2 NADH + 2 H+ (R00937, EC 1.5.1.3). Catalysed by dihydrofolate reductase: DHFR.
Folate => Tetrahydrofolate. Tetrahydrofolate + 2 NADP+ <=> Folate + 2 NADPH + 2 H+ (R00940, EC 1.5.1.3). Catalysed by dihydrofolate reductase: DHFR.
Folate <=> Dihydrofolate. Dihydrofolate + NAD+ <=> Folate + NADH + H+ (R02235, EC 1.5.1.3). Catalysed by dihydrofolate reductase: DHFR.
Folate <=> Dihydrofolate. Dihydrofolate + NADP+ <=> Folate + NADPH + H+ (R02236, EC 1.5.1.3). Catalysed by dihydrofolate reductase: DHFR.

Other genes on the map:
GLDC (104330787): glycine dehydrogenase (decarboxylating), mitochondrial [K00281; EC 1.4.4.2]
DLD (104328739): dihydrolipoyl dehydrogenase, mitochondrial [K00382; EC 1.8.1.4]
GCSH (104339236): LOW QUALITY PROTEIN: glycine cleavage system H protein, mitochondrial [K02437]

Modules complete in this genome:
Methionine degradation (M00035)
C1-unit interconversion, eukaryotes (M00141)
Cysteine biosynthesis, homocysteine + serine => cysteine (M00338)
Betaine biosynthesis, choline => betaine (M00555)
Betaine metabolism, animals, betaine => glycine (M00974)
